Lipoate biosynthesis in Tessaracoccus flavescens SST-39T

Genome GCF_001998865.1 (Actinomycetota); 3 of 3 orthologous groups present.

- LipA, Lipoate synthase (COG0320; EC 2.8.1.8): BW733_RS02500 (WP_077347610.1, 312 aa)
  [[Fe-S] cluster scaffold protein carrying a second [4Fe-4S](2+) cluster] + N(6)-octanoyl-L-lysyl-[protein] + 2 oxidized [2Fe-2S]-[ferredoxin] + 2 S-adenosyl-L-methionine + 4 H(+) = [[Fe-S] cluster scaffold protein] + N(6)-[(R)-dihydrolipoyl]-L-lysyl-[protein] + 4 Fe(3+) + 2 hydrogen sulfide + 2 5'-deoxyadenosine + 2 L-methionine + 2 reduced [2Fe-2S]-[ferredoxin]
- LipB, Lipoate-protein ligase B (COG0321; EC 2.3.1.181): BW733_RS02495 (WP_152024532.1, 225 aa)
  octanoyl-[ACP] + L-lysyl-[protein] = N(6)-octanoyl-L-lysyl-[protein] + holo-[ACP] + H(+)
- LplA, Lipoate-protein ligase A (COG0095; EC 6.3.1.20): BW733_RS10705 (WP_077350376.1, 349 aa)
  L-lysyl-[lipoyl-carrier protein] + (R)-lipoate + ATP = N(6)-[(R)-lipoyl]-L-lysyl-[lipoyl-carrier protein] + AMP + diphosphate + H(+)
